Synthesis of PE

Organism: Mus musculus
Source: Reactome R-MMU-1483213; GO: phosphatidylethanolamine biosynthetic process (GO:0006646)

Inferred computationally, by protein orthology, from the curated human pathway; names of forms and residue numbers follow that pathway's proteins.

References, PMID: 12221122, 2332429, 1898727

Parent pathway: Glycerophospholipid biosynthesis

Steps in order:

Reaction 1: ETA is phosphorylated to PETA by CHK/ETNK
Equation: ATP + ETA → PETA + ADP
Compartment: cytosol
Catalyst: CHK/ETNK, ethanolamine kinase activity (EC 2.7.1.82)
Where:
  ETA = ethanolaminium(1+)
  PETA = O-phosphoethanolamine
  CHK/ETNK = any of CHKA:CHKA, CHKB:CHKB, CHKA:CHKB, ETNK1, ETNK2
  CHKA:CHKA = complex of 2 CHKA
  CHKB:CHKB = complex of 2 CHKB
  CHKA:CHKB = complex of CHKB, CHKA
References, PMID: 19915674, 11044454
Next: step 2, step 4, step 3

Reaction 2: PETA is dephosphorylated to ETA by PHOSPHO1
Equation: PETA + H2O → ETA + Pi
Compartment: cytosol
Catalyst: PHOSPHO1:Mg2+, phosphoethanolamine phosphatase activity (EC 3.1.3.75)
Where:
  PHOSPHO1:Mg2+ = complex of Phospho1, Mg2+
References, PMID: 15175005
Next: step 1

Reaction 3: PETA and CTP are condensed to CDP-ETA by PCY2
Equation: PETA + CTP → PPi + CDP-ETA
Compartment: cytosol
Catalyst: PCYT2 dimer [endoplasmic reticulum membrane], ethanolamine-phosphate cytidylyltransferase activity (EC 2.7.7.14)
Where:
  CDP-ETA = CDP-ethanolamine(1-)
  PCYT2 dimer = complex of 2 PCYT2
References, PMID: 9083101, 18583706
Next: step 6

Reaction 4: PXLP-K278-ETNPPL tetramer hydrolyses PETA
Equation: H2O + PETA → NH3 + Pi + CH3CHO
Compartment: mitochondrial matrix
Catalyst: PXLP-K278-ETNPPL tetramer, ethanolamine-phosphate phospho-lyase activity (EC 4.2.3.2)
Where:
  CH3CHO = acetaldehyde
  PXLP-K278-ETNPPL tetramer = complex of 4 PXLP-K278-ETNPPL
  PXLP-K278-ETNPPL: with N6-pyridoxal phosphate-L-lysine at 278
References, PMID: 22241472

Reaction 5: PA is dephosphorylated to DAG by LPIN
Equation: H2O [cytosol] + PA [endoplasmic reticulum membrane] → DAG [endoplasmic reticulum membrane] + Pi [cytosol]
Catalyst: LPIN [endoplasmic reticulum membrane], phosphatidate phosphatase activity (EC 3.1.3.4)
Where:
  PA = phosphatidate(2-)
  DAG = 1,2-diacyl-sn-glycerol
  LPIN = any of LPIN1:Mg2+, LPIN2:Mg2+, LPIN3:Mg2+
  LPIN1:Mg2+ = complex of LPIN1, Mg2+
  LPIN2:Mg2+ = complex of LPIN2, Mg2+
  LPIN3:Mg2+ = complex of LPIN3, Mg2+
References, PMID: 17158099, 18694939
Follows, from another pathway: 1-acyl LPA is acylated to PA by AGPAT (LPAAT) (in Synthesis of PA); PC is hydrolyzed to PA and choline by PLD1/2 (in Synthesis of PA)
Next: step 6
Leads on, in another pathway, to: CDP-Cho and DAG are converted to PC by CEPT1 at the ER membrane (in Synthesis of PC)

Reaction 6: CDP-ETA and DAG are converted to PE by CEPT1/EPT1
Equation: DAG [endoplasmic reticulum membrane] + CDP-ETA [cytosol] → CMP [cytosol] + PE [endoplasmic reticulum membrane]
Catalyst: CEPT1/EPT1 [endoplasmic reticulum membrane], ethanolaminephosphotransferase activity (EC 2.7.8.1)
Where:
  CMP = cytidine 5'-monophosphate(2-)
  PE = phosphatidylethanolamine zwitterion
  CEPT1/EPT1 = any of CEPT1:Mg2+/Mn2+, EPT1:Mg2+/Mn2+
  CEPT1:Mg2+/Mn2+ = complex of CEPT1, Mg2+/Mn2+
  Mg2+/Mn2+ = any of Mg2+, Mn2+
  EPT1:Mg2+/Mn2+ = complex of Selenoi, Mg2+/Mn2+
References, PMID: 10893425, 12221122, 17132865, 10191259, 12216837
Follows, from another pathway: TAG is hydrolyzed to DAG by PNPLA2/3 (in Acyl chain remodeling of DAG and TAG); 2-MAG is transacylated to DAG by PNPLA2/3 (in Acyl chain remodeling of DAG and TAG)
Leads on, in another pathway, to: PE is hydrolyzed to 1-acyl LPE by PLA2[2] (in Acyl chain remodelling of PE); PE is hydrolyzed to 2-acyl LPE by PLA2G4C (in Acyl chain remodelling of PE); PE is hydrolyzed to 2-acyl LPE by PLA2[4] (in Acyl chain remodelling of PE); PE is hydrolyzed to 1-acyl LPE by PLA2[3] (in Acyl chain remodelling of PE); PE is methylated to PC by PEMT (in Synthesis of PC); PE is converted to PS by PTDSS2 (in Synthesis of PS)

Participating genes (12): Cept1, Chka, Chkb, Etnk1, Etnk2, Etnppl, Lpin1, Lpin2, Lpin3, Pcyt2, Phospho1, Selenoi